A KEGG organism pathway
Organism: Leptospira borgpetersenii L550 (Prokaryotes > Bacteria > Spirochaetota > Leptospira)
Projected from a reference pathway through KEGG orthologs, so not all of it need apply to this organism.

[Reactions]
D-Glucose 1-phosphate => UDP-glucose. UTP + D-Glucose 1-phosphate <=> Diphosphate + UDP-glucose (R00289, EC 2.7.7.9). Catalysed by UTP--glucose-1-phosphate uridylyltransferase: LBL_4129.
D-Glucose 1-phosphate <=> D-Glucose 6-phosphate (R08639, EC 5.4.2.2). Catalysed by phosphoglucomutase: manB-2 (LBL_1423).
D-Glucose => D-Glucose 6-phosphate. ATP + D-Glucose <=> ADP + D-Glucose 6-phosphate (R00299, EC 2.7.1.2). Catalysed by glucokinase: LBL_2167.
D-Glucose 6-phosphate <=> D-Fructose 6-phosphate (R00771, EC 5.3.1.9). Catalysed by glucose-6-phosphate isomerase: pgi (LBL_2480).
Maltose => D-Glucose. Maltose + H2O <=> 2 D-Glucose (R00028, EC 3.2.1.20). Catalysed by alpha-glucosidase: LBL_2069.
Sucrose => D-Glucose + D-Fructose. Sucrose + H2O <=> D-Fructose + D-Glucose (R00801, EC 3.2.1.20). Catalysed by alpha-glucosidase: LBL_2069.

Name of this pathway: Starch and sucrose metabolism - Leptospira borgpetersenii L550
KEGG pathway lbl00500
Class: Metabolism > Carbohydrate metabolism
